Organism: Luteibaculum oceani. Proteins placed by automatic annotation (unreviewed entries).

Sub-pathway: L-alanine and anthranilate from L-kynurenine
Step 1 of 1: kynureninase (EC 3.7.1.3). Genes: kynU (FRX97_04545, A0A5C6V8Q5)
  3-hydroxy-L-kynurenine + H2O = 3-hydroxyanthranilate + L-alanine + H(+) [RHEA:25143]
  L-kynurenine + H2O = anthranilate + L-alanine + H(+) [RHEA:16813]

Pathway: L-kynurenine degradation (amino-acid degradation) in Luteibaculum oceani.
